Organism: Rattus norvegicus (translated from human by orthology)
Evidence: text mining, prediction, high-throughput screens or automatic expansion of pathway diagrams; not curated as such by hand

Text-mined or predicted regulation:
1. E2f4 regulates transcription of [this gene product] [ARACNe-GTEx, HTRIdb, PAZAR, DoRothEA confidence D; PMID 17531812]
2. Fos (Protein c-Fos) regulates transcription of [this gene product] [ENCODE-proximal, PAZAR, DoRothEA confidence D; PMID 20139302]
3. Yy1 represses transcription of [this gene product] [ORegAnno, DoRothEA confidence D; PMID 22951020]
4. Transcription factors without a cited paper, each regulates transcription of [this gene product]: A6KC47 [ARACNe-GTEx, PAZAR, DoRothEA confidence D]; Ets1, Hnf4a [PAZAR, DoRothEA confidence D]; Irf3, Srebf2 [ReMap, DoRothEA confidence D]; Nfya, Nfyb, Sp1, Sp2 [ENCODE-proximal]

Target: Dolpp1
Identifier: A0A0G2JUS5